Organism: Ogataea arabinofermentans. Proteins placed by automatic annotation (unreviewed entries).

Sub-pathway: allantoate from (S)-allantoin
Step 1 of 1: allantoinase (EC 3.5.2.5). Genes: CANARDRAFT_27912 (A0A1E4T247)
  (S)-allantoin + H2O = allantoate + H(+) [RHEA:17029]

Pathway: (S)-allantoin degradation (nitrogen metabolism) in Ogataea arabinofermentans.
